Protoheme biosynthesis in Nitrosospira multiformis ATCC 25196

Class: Porphyrin-containing compound metabolism. Proteins placed by automatic annotation (unreviewed entries).

Sub-pathway: protoheme from protoporphyrin-IX
Step 1 of 1: protoporphyrin ferrochelatase (EC 4.98.1.1); coproporphyrin ferrochelatase (EC 4.99.1.9). Genes: hemH (Nmul_A2424, Q2Y6A8)
  heme b + 2 H(+) = protoporphyrin IX + Fe(2+) [RHEA:22584]
  Fe-coproporphyrin III + 2 H(+) = coproporphyrin III + Fe(2+) [RHEA:49572]

Not placed at a step:
Other members. Genes: Nmul_A2687 (Q2Y5J7)
